A KEGG organism pathway
Organism: Mycetomoellerius zeteki (Eukaryotes > Animals > Insects > Hymenoptera)
The steps and any description are KEGG's general ones. This genome's genes are matched to them by orthology.
Only part of this genome's gene assignments is listed here.

## Reaction sequence 1 (genes listed for only part of it)
1) Acetyl-CoA + Oxaloacetate <=> Citrate. Citrate + CoA <=> Acetyl-CoA + H2O + Oxaloacetate (R00351, EC 2.3.3.1). Catalysed by citrate synthase: kdn (108722125), 108724844.
2) Citrate <=> cis-Aconitate. Citrate <=> cis-Aconitate + H2O (R01325, EC 4.2.1.3). Catalysed by aconitate hydratase: 108729221.
3) cis-Aconitate <=> Isocitrate. Isocitrate <=> cis-Aconitate + H2O (R01900, EC 4.2.1.3). Catalysed by aconitate hydratase: 108729221.
4) Isocitrate => Glyoxylate. Reaction R00479.
5) Acetyl-CoA + Glyoxylate => (S)-Malate. Reaction R00472 or R00473 then R10612.
6) (S)-Malate <=> Oxaloacetate. (S)-Malate + NAD+ <=> Oxaloacetate + NADH + H+ (R00342, EC 1.1.1.37). Catalysed by malate dehydrogenase: Mdh1 (108732074); malate dehydrogenase: Mdh2 (108728639).

## Further reactions
* Acetyl-CoA => Acetoacetyl-CoA. 2 Acetyl-CoA <=> CoA + Acetoacetyl-CoA (R00238, EC 2.3.1.9). Catalysed by acetyl-CoA C-acetyltransferase: Acat1 (108723240), Acat2 (108728525).
* 2-Phosphoglycolate => Glycolate. 2-Phosphoglycolate + H2O <=> Glycolate + Orthophosphate (R01334, EC 3.1.3.18). Catalysed by phosphoglycolate phosphatase: 108731669.
* Glycolate + Oxygen <=> Glyoxylate + Hydrogen peroxide (R00475, EC 1.1.3.15). Catalysed by (S)-2-hydroxy-acid oxidase: Hao (108725882).
* Glycine => L-Serine. 5,10-Methylenetetrahydrofolate + Glycine + H2O <=> Tetrahydrofolate + L-Serine (R00945, EC 2.1.2.1). Catalysed by glycine hydroxymethyltransferase: Shmt (108727197).
* Glycine => Ammonia. Glycine + Tetrahydrofolate + NAD+ <=> 5,10-Methylenetetrahydrofolate + Ammonia + CO2 + NADH + H+ (R01221, EC 1.4.1.27). Catalysed by glycine cleavage system P protein (glycine dehydrogenase): 108723554; dihydrolipoyl dehydrogenase: 108721010; glycine cleavage system T protein (aminomethyltransferase): 108724627; glycine cleavage system H protein: ppl (108728750).
* L-Glutamate => L-Glutamine. ATP + L-Glutamate + Ammonia <=> ADP + Orthophosphate + L-Glutamine (R00253, EC 6.3.1.2). Catalysed by glutamine synthetase: Gs2 (108721136).
* Hydroxypyruvate <=> 2-Hydroxy-3-oxopropanoate (R01394, EC 5.3.1.22). Catalysed by hydroxypyruvate isomerase: Gip (108723756).
* D-Glycerate => 2-Phospho-D-glycerate. D-Glycerate + ATP <=> 2-Phospho-D-glycerate + ADP (R08572, EC 2.7.1.165). Catalysed by glycerate 2-kinase: 108725485.
* Acetate => Acetyl-CoA. ATP + Acetate + CoA <=> AMP + Diphosphate + Acetyl-CoA (R00235, EC 6.2.1.1). Catalysed by acetyl-CoA synthetase: AcCoAS (108731524).
* N-Formylderivatives => Formate. L-Formylkynurenine + H2O <=> Formate + L-Kynurenine (R01959, EC 3.5.1.9). Catalysed by arylformamidase: KFase (108720749).

Name of this pathway: Glyoxylate and dicarboxylate metabolism - Mycetomoellerius zeteki
KEGG pathway mzt00630
Class: Metabolism > Carbohydrate metabolism

## Modules complete in this genome
* Glycine cleavage system (M00621)
